One subsystem of EMBL GEMs Brevundimonas viscosa CGMCC 1 10683, a genome-scale metabolic model of Brevundimonas viscosa CGMCC 1 10683: 7 reactions and 4 genes.
The model file names no subsystems; reactions are grouped by the subsystem or pathway that their identifiers have in BiGG, VMH, KEGG or MetaCyc, so a group may be only a fragment of its pathway.

reaction | equation | compartment | EC | gene rule | PMID
Acyl Carrier Protein Synthase | CoA + H2O → 2 H+ + Pantetheine 4'-phosphate + Adenosine 3',5'-bisphosphate | cytosol | 3.6.1.- | WP_092310852.1 | -
Oxygen Independent coproporphyrinogen-III oxidase | 2 S-Adenosyl-L-methionine + Coproporphyrinogen III + 2 NADPH + 2 Ferredoxin (oxidized form 4:2) → 2 CO2 + 2 5'-Deoxyadenosine + 2 H+ + 2 L-Methionine + 2 NADP+ + Protoporphyrinogen IX + 2 Ferredoxin (reduced form 4:2) | cytosol | - | WP_092307557.1 | -
Protoporphyrinogen oxidase (anaerobic, menaquinone) | 3 Menaquinone 8 + Protoporphyrinogen IX → 3 Menaquinol 8 + Protoporphyrin | cytosol | - | - | -
Hydroxymethylpyrimidine kinase (CTP) | 4-Amino-5-hydroxymethyl-2-methylpyrimidine + CTP → 4-Amino-2-methyl-5-phosphomethylpyrimidine + CDP + H+ | cytosol | - | WP_092309370.1 | -
Hydroxymethylpyrimidine kinase (UTP) | 4-Amino-5-hydroxymethyl-2-methylpyrimidine + UTP → 4-Amino-2-methyl-5-phosphomethylpyrimidine + H+ + UDP | cytosol | - | WP_092309370.1 | -
Hydroxymethylpyrimidine kinase (GTP) | 4-Amino-5-hydroxymethyl-2-methylpyrimidine + GTP → 4-Amino-2-methyl-5-phosphomethylpyrimidine + GDP + H+ | cytosol | - | WP_092309370.1 | -
Phosphopantothenate-cysteine ligase | D-4'-Phosphopantothenate + CTP + L-Cysteine → N-((R)-4-Phosphopantothenoyl)-L-cysteine + CDP + H+ + Phosphate | cytosol | 6.3.2.5 | WP_092306908.1 | -

Genes: WP_092310852.1, WP_092307557.1, WP_092309370.1, WP_092306908.1

Subsystem: Vitamins and Cofactor Biosynthesis